Pathway: Aminobenzoate degradation - Acidithiobacillus ferridurans
KEGG pathway afj00627
Organism: Acidithiobacillus ferridurans (Prokaryotes > Bacteria > other Pseudomonadota > Acidithiobacillus)
The steps and any description are KEGG's general ones. This genome's genes are matched to them by orthology.
Class: Metabolism > Xenobiotics biodegradation and metabolism

Reactions
- Phenol => 4-Hydroxybenzoate. 4-Hydroxybenzoate <=> Phenol + CO2 (R01238, EC 4.1.1.61). Catalysed by flavin prenyltransferase: AFERRID_18860.

Other genes on the map
- AFERRID_22080: Phenolic acid decarboxylase subunit
